Organism: Salicibibacter kimchii NKC1-1, genome GCF_003336365.1 (Bacilli); 4 of 4 orthologous groups of one pathway present.

- ProB, Glutamate 5-kinase (COG0263; EC 2.7.2.11): DT065_RS05280 (WP_114371514.1, 364 aa)
  L-glutamate + ATP = L-glutamyl 5-phosphate + ADP
- ProA, Gamma-glutamyl phosphate reductase (COG0014; EC 1.2.1.41): DT065_RS05285 (WP_114371515.1, 419 aa)
  L-glutamate 5-semialdehyde + phosphate + NADP(+) = L-glutamyl 5-phosphate + NADPH + H(+)
- ProC, Pyrroline-5-carboxylate reductase (COG0345; EC 1.5.1.2): DT065_RS00605 (WP_160112331.1, 274 aa), DT065_RS05290 (WP_114371517.1, 277 aa)
  (1) L-proline + NAD(+) = (S)-1-pyrroline-5-carboxylate + NADH + 2 H(+). (2) L-proline + NADP(+) = (S)-1-pyrroline-5-carboxylate + NADPH + 2 H(+)
- OCDMu, Ornithine cyclodeaminase (COG2423; EC 4.3.1.12): DT065_RS12200 (WP_114373788.1, 315 aa)
  L-ornithine = L-proline + NH4(+)

Pathway or system: Proline biosynthesis.
